Organism: Azospirillum lipoferum 4B. Proteins placed by automatic annotation (unreviewed entries).

Member: acyl phosphate:glycerol-3-phosphate acyltransferase (EC 2.3.1.275). Genes: plsY (AZOLI_1279, G7Z6P2)
  an acyl phosphate + sn-glycerol 3-phosphate = a 1-acyl-sn-glycero-3-phosphate + phosphate [RHEA:34075]
Member: phosphate acyltransferase (EC 2.3.1.274). Genes: plsX (AZOLI_0877, G7Z5J7)
  a fatty acyl-[ACP] + phosphate = an acyl phosphate + holo-[ACP] [RHEA:42292]

Pathway: phospholipid metabolism (lipid metabolism) in Azospirillum lipoferum 4B.
